Organism: Coniella lustricola. Proteins placed by automatic annotation (unreviewed entries).

Other members. Genes: BD289DRAFT_221453 (A0A2T3AB23)

Pathway: iron-sulfur cluster biosynthesis (cofactor biosynthesis) in Coniella lustricola.
